Organism: Sphingomonas melonis TY. Proteins placed by automatic annotation (unreviewed entries).

Sub-pathway: L-homocysteine from O-succinyl-L-homoserine
Step 1 of 1. Genes: metZ (AVM11_07685, A0A175Y1L9)
  O-succinyl-L-homoserine + hydrogen sulfide = L-homocysteine + succinate [RHEA:27826]

Sub-pathway: L-homoserine from L-aspartate
Step 1 of 3: aspartate kinase (EC 2.7.2.4). Genes: AVM11_17230 (A0A175Y3W8)
  L-aspartate + ATP = 4-phospho-L-aspartate + ADP [RHEA:23776]
Step 2 of 3: aspartate-semialdehyde dehydrogenase (EC 1.2.1.11). Genes: asd (AVM11_09995, A0A175XZV1)
  L-aspartate 4-semialdehyde + phosphate + NADP(+) = 4-phospho-L-aspartate + NADPH + H(+) [RHEA:24284]

Sub-pathway: L-methionine from L-homocysteine (MetH route)
Step 1 of 1: methionine synthase (EC 2.1.1.13). Genes: AVM11_07335 (A0A175Y1P3)
  (6S)-5-methyl-5,6,7,8-tetrahydrofolate + L-homocysteine = (6S)-5,6,7,8-tetrahydrofolate + L-methionine [RHEA:11172]

Sub-pathway: O-acetyl-L-homoserine from L-homoserine
Step 1 of 1: homoserine O-acetyltransferase (EC 2.3.1.31). Genes: metX (AVM11_03890, A0A175Y4R8)
  L-homoserine + acetyl-CoA = O-acetyl-L-homoserine + CoA [RHEA:13701]

Not placed at a step:
Other members. Genes: AVM11_07755 (A0A175Y182)

Pathway: L-methionine biosynthesis via de novo pathway (amino-acid biosynthesis) in Sphingomonas melonis TY.
